IMP biosynthesis via de novo pathway in Microbotryum saponariae

Class: Purine metabolism. Proteins placed by automatic annotation (unreviewed entries).

Sub-pathway: 5-amino-1-(5-phospho-D-ribosyl)imidazole from N(2)-formyl-N(1)-(5-phospho-D-ribosyl)glycinamide
Step 1 of 2: phosphoribosylformylglycinamidine synthase (EC 6.3.5.3). Genes: BZ3500_MVSOF-1268-A1-R1_CHR2-1G04461 (A0A2X0KGQ8)
  N(2)-formyl-N(1)-(5-phospho-beta-D-ribosyl)glycinamide + L-glutamine + ATP + H2O = 2-formamido-N(1)-(5-O-phospho-beta-D-ribosyl)acetamidine + L-glutamate + ADP + phosphate + H(+) [RHEA:17129]
Step 2 of 2: phosphoribosylformylglycinamidine cyclo-ligase (EC 6.3.3.1); phosphoribosylamine--glycine ligase (EC 6.3.4.13). Genes: BZ3500_MVSOF-1268-A1-R1_CHR7-1G09324 (A0A2X0LRQ4)
  2-formamido-N(1)-(5-O-phospho-beta-D-ribosyl)acetamidine + ATP = 5-amino-1-(5-phospho-beta-D-ribosyl)imidazole + ADP + phosphate + H(+) [RHEA:23032]
  5-phospho-beta-D-ribosylamine + glycine + ATP = N(1)-(5-phospho-beta-D-ribosyl)glycinamide + ADP + phosphate + H(+) [RHEA:17453]

Sub-pathway: 5-amino-1-(5-phospho-D-ribosyl)imidazole-4-carboxamide from 5-amino-1-(5-phospho-D-ribosyl)imidazole-4-carboxylate
Step 2 of 2: adenylosuccinate lyase (EC 4.3.2.2). Genes: BZ3500_MVSOF-1268-A1-R1_CHR3-1G05685 (A0A2X0L3B1)
  N(6)-(1,2-dicarboxyethyl)-AMP = fumarate + AMP [RHEA:16853]
  (2S)-2-[5-amino-1-(5-phospho-beta-D-ribosyl)imidazole-4-carboxamido]succinate = 5-amino-1-(5-phospho-beta-D-ribosyl)imidazole-4-carboxamide + fumarate [RHEA:23920]

Not placed at a step:
Other members. Genes: BZ3500_MVSOF-1268-A1-R1_CHR8-1G09887 (A0A2X0KVN7), BZ3500_MVSOF-1268-A1-R1_CHR2-3G05208 (A0A2X0L395), BZ3500_MVSOF-1268-A1-R1_CHR1-3G01881 (A0A2X0L7J7), BZ3500_MVSOF-1268-A1-R1_CHR10-2G02828 (A0A2X0MAG9)
